AMP biosynthesis via de novo pathway in Simkania negevensis Z

Class: Purine metabolism. Proteins placed by automatic annotation (unreviewed entries).

Sub-pathway: AMP from IMP
Step 1 of 2: adenylosuccinate synthase (EC 6.3.4.4). Genes: purA (SNE_A21770, F8L424)
  IMP + L-aspartate + GTP = N(6)-(1,2-dicarboxyethyl)-AMP + GDP + phosphate + 2 H(+) [RHEA:15753]
Step 2 of 2: adenylosuccinate lyase (EC 4.3.2.2). Genes: adsl (SNE_A00490, F8L546)
  (2S)-2-[5-amino-1-(5-phospho-beta-D-ribosyl)imidazole-4-carboxamido]succinate = 5-amino-1-(5-phospho-beta-D-ribosyl)imidazole-4-carboxamide + fumarate [RHEA:23920]
  N(6)-(1,2-dicarboxyethyl)-AMP = fumarate + AMP [RHEA:16853]
